Pathway: DNA replication - Anaplasma platys
KEGG pathway aplt03030
Organism: Anaplasma platys (Prokaryotes > Bacteria > Alphaproteobacteria > Anaplasma)
Derived from the reference map by orthology, which does not show that the pathway is active here.
Class: Genetic Information Processing > Replication and repair

## Genes
* dnaQ (ANPL_02820): DNA polymerase III subunit epsilon [K02342; EC 2.7.7.7]
* dnaE1 (ANPL_03600): DNA polymerase III subunit alpha [K02337; EC 2.7.7.7]
* dnaX (ANPL_00075): DNA polymerase III subunit gamma/tau [K02343; EC 2.7.7.7]
* ANPL_02030: DNA polymerase III subunit delta [K02341; EC 2.7.7.7]
* ANPL_03990: DNA polymerase III subunit delta [K02340; EC 2.7.7.7]
* dnaN (ANPL_03925): beta sliding clamp [K02338; EC 2.7.7.7]
* dnaC (ANPL_01385): replicative DNA helicase [K02314; EC 5.6.2.3]
* dnaG (ANPL_02170): DNA primase [K02316; EC 2.7.7.101]
* ANPL_03035: single-stranded DNA-binding protein [K03111]
* rnhA (ANPL_00640): ribonuclease H [K03469; EC 3.1.26.4]
* rnhB (ANPL_03680): ribonuclease HII [K03470; EC 3.1.26.4]
* ligA (ANPL_00720): DNA ligase [K01972; EC 6.5.1.2]
